EMBL GEMs Novosphingobium resinovorum SA1: Valine, leucine, and isoleucine metabolism
Organism: Novosphingobium resinovorum SA1
20 reactions and 21 genes.
The model file names no subsystems; reactions are grouped by the subsystem or pathway that their identifiers have in BiGG, VMH, KEGG or MetaCyc, so a group may be only a fragment of its pathway.

1. 3-hydroxyisobutyryl-CoA hydrolase (3HBCOAHL), EC 3.1.2.4
   H2O + (S)-3-Hydroxyisobutyryl-CoA -> CoA + H+ + 3-Hydroxy-2-methylpropanoate  (cytosol)
   Genes: BES08_RS18105

2. 3-hydroxyisobutyrate dehydrogenase (HIBDkt), EC 1.1.1.35
   NAD+ + 3-Hydroxy-2-methylpropanoate -> H+ + NADH + (S)-Methylmalonate semialdehyde  (cytosol)
   Genes: mmsB or BES08_RS14735

3. Acetolactate synthase (ACLS), EC 2.2.1.6
   H+ + 2 Pyruvate -> (S)-2-Acetolactate + CO2  (cytosol)
   Genes: WP_069709218.1 or (ilvN and ilvB)

4. Ketol-acid reductoisomerase (2,3-dihydroxy-3-methylbutanoate) (KARA1), EC 1.1.1.86
   (R)-2,3-Dihydroxy-3-methylbutanoate + NADP+ <-> (S)-2-Acetolactate + H+ + NADPH  (cytosol)
   Genes: ilvC

5. Acyl CoA dehydrogenase  isobutyryl CoA (ACOADH2), EC 1.3.99.2
   O2 + 2 Isobutyryl-CoA -> 2 H2O + 2 2-Methylprop-2-enoyl-CoA  (cytosol)
   Genes: BES08_RS04980 or BES08_RS23245 or BES08_RS26660

6. Dihydroxy-acid dehydratase (2,3-dihydroxy-3-methylbutanoate) (DHAD1), EC 4.2.1.9
   (R)-2,3-Dihydroxy-3-methylbutanoate -> 3-Methyl-2-oxobutanoate + H2O  (cytosol)
   Genes: BES08_RS06905 or ilvD or WP_083274805.1

7. 2-isopropylmalate synthase (IPPS), EC 2.3.3.13
   3-Methyl-2-oxobutanoate + Acetyl-CoA + H2O -> 3-Carboxy-3-hydroxy-4-methylpentanoate + CoA + H+  (cytosol)
   Genes: leuA

8. 2-isopropylmalate hydratase (IPPMIb), EC 4.2.1.33
   2-Isopropylmaleate + H2O <-> 3-Carboxy-3-hydroxy-4-methylpentanoate  (cytosol)
   Genes: leuC or (leuD and leuC) or (leuD and leuC)

9. Valine dehydrogenase (VALDHr), EC 1.4.1.23, 1.4.1.9
   H2O + NAD+ + L-Valine <-> 3-Methyl-2-oxobutanoate + H+ + NADH + Ammonium  (cytosol)
   Genes: BES08_RS00560

10. Valine transaminase (VALTA), EC 2.6.1.6
   2-Oxoglutarate + L-Valine <-> 3-Methyl-2-oxobutanoate + L-Glutamate  (cytosol)
   Genes: BES08_RS08080

11. Isoleucine transaminase (ILETA), EC 2.6.1.42
   2-Oxoglutarate + L-Isoleucine <-> (S)-3-Methyl-2-oxopentanoate + L-Glutamate  (cytosol)
   Genes: BES08_RS08080

12. Leucine transaminase (LEUTA), EC 2.6.1.67
   2-Oxoglutarate + L-Leucine <-> 4-Methyl-2-oxopentanoate + L-Glutamate  (cytosol)
   Genes: BES08_RS08080

13. L leucine dehydrogenase (LLEUDr), EC 1.4.1.9
   H2O + L-Leucine + NAD+ <-> 4-Methyl-2-oxopentanoate + H+ + NADH + Ammonium  (cytosol)
   Genes: BES08_RS00560

14. 3-isopropylmalate dehydrogenase (IPMD), EC 1.1.1.85
   3-Carboxy-2-hydroxy-4-methylpentanoate + NAD+ -> 3-Carboxy-4-methyl-2-oxopentanoate + H+ + NADH  (cytosol)
   Genes: leuB

15. 2-Oxo-4-methyl-3-carboxypentanoate decarboxylation (OMCDC), EC 1.1.1.85
   3-Carboxy-4-methyl-2-oxopentanoate + H+ -> 4-Methyl-2-oxopentanoate + CO2  (cytosol)
   Genes: none (spontaneous)

16. 3-isopropylmalate dehydratase (IPPMIa), EC 4.2.1.33
   3-Carboxy-2-hydroxy-4-methylpentanoate <-> 2-Isopropylmaleate + H2O  (cytosol)
   Genes: leuC or (leuD and leuC) or (leuD and leuC)

17. L-threonine deaminase (THRD_L), EC 4.3.1.19
   L-Threonine -> 2-Oxobutanoate + Ammonium  (cytosol)
   Genes: BES08_RS16380 or BES08_RS02020

18. 2-aceto-2-hydroxybutanoate synthase (ACHBS), EC 2.2.1.6
   2-Oxobutanoate + H+ + Pyruvate -> (S)-2-Aceto-2-hydroxybutanoate + CO2  (cytosol)
   Genes: WP_069709218.1 or (ilvN and ilvB)

19. Ketol-acid reductoisomerase (2-Acetolactate) (KARA2), EC 1.1.1.86
   (S)-2-Aceto-2-hydroxybutanoate + H+ + NADPH <-> (R)-2,3-Dihydroxy-3-methylpentanoate + NADP+  (cytosol)
   Genes: ilvC

20. Dihydroxy-acid dehydratase (2,3-dihydroxy-3-methylpentanoate) (DHAD2), EC 4.2.1.9
   (R)-2,3-Dihydroxy-3-methylpentanoate -> (S)-3-Methyl-2-oxopentanoate + H2O  (cytosol)
   Genes: BES08_RS06905 or ilvD or WP_083274805.1